Campylobacter fetus subsp. venerealis CFV957

Carbohydrate-active enzymes of this genome, by CAZy family (locus or protein name [GenBank protein]).
Taxonomy ID: 32020
Lineage: cellular organisms; Bacteria; Pseudomonadati; Campylobacterota; Epsilonproteobacteria; Campylobacterales; Campylobacteraceae; Campylobacter; Campylobacter fetus
Glycoside Hydrolases (GH) in 12 proteins; GlycosylTransferases (GT) in 29 proteins; Carbohydrate Esterases (CE) in 1 proteins

GH3 (1): IXZ12_04725 [WKW25798.1]
GH23 (3): IXZ12_07310 (fragment) [WKW24341.1]; IXZ12_07030 [WKW24291.1]; IXZ12_00550 [WKW25034.1]
GH73 (1): IXZ12_10365 [WKW25954.1]
GH108 (6): IXZ12_04210 [WKW25707.1]; IXZ12_02930 [WKW25482.1]; IXZ12_02580 (fragment) [WKW25903.1]; IXZ12_09725 [WKW24779.1]; IXZ12_05685 [WKW24037.1]; IXZ12_01790 [WKW25270.1]
GHnc (1): IXZ12_10930 [WKW25983.1]
GT2 (4): IXZ12_09305 [WKW24704.1]; IXZ12_08230 [WKW24502.1]; IXZ12_05325 [WKW23968.1]; IXZ12_08290 [WKW24514.1]
GT4 (12): IXZ12_03200 [WKW25535.1]; IXZ12_08195 (PglA) [WKW24495.1]; IXZ12_08210 [WKW24498.1]; IXZ12_08335 [WKW24523.1]; IXZ12_08205 [WKW24497.1]; IXZ12_03175 [WKW25530.1]; IXZ12_08310 [WKW24518.1]; IXZ12_09320 [WKW24706.1]; IXZ12_08320 [WKW24520.1]; IXZ12_08215 [WKW24499.1]; IXZ12_03180 [WKW25531.1]; IXZ12_09340 [WKW24709.1]
GT9 (4): IXZ12_08340 (WaaF) [WKW24524.1]; IXZ12_08315 [WKW24519.1]; IXZ12_08280 (WaaC) [WKW24512.1]; IXZ12_08295 (RfaQ) [WKW24515.1]
GT19 (1): IXZ12_01895 (LpxB) [WKW25290.1]
GT28 (1): IXZ12_05065 [WKW25863.1]
GT30 (1): IXZ12_06300 (WaaA) [WKW24155.1]
GT51 (1): IXZ12_06245 [WKW24144.1]
GT66 (1): IXZ12_08200 [WKW24496.1]
GT119 (2): IXZ12_07180 [WKW24318.1]; IXZ12_05060 [WKW25862.1]
GTnc (2): IXZ12_08325 [WKW24521.1]; IXZ12_09205 [WKW24688.1]
CE11 (1): IXZ12_08770 [WKW24604.1]